Pathway: Toluene degradation - Bernardetia litoralis
KEGG pathway fli00623
Organism: Bernardetia litoralis (Prokaryotes > Bacteria > Bacteroidota > Bernardetia)
The steps and any description are KEGG's general ones. This genome's genes are matched to them by orthology.
Class: Metabolism > Xenobiotics biodegradation and metabolism

## Reactions
4-Cresol => 4-Hydroxybenzaldehyde. 4-Cresol + 4 Oxidized azurin + H2O <=> 4-Hydroxybenzaldehyde + 4 Reduced azurin + 4 H+ (R02675, EC 1.17.9.1). Catalysed by 4-cresol dehydrogenase (hydroxylating) flavoprotein subunit: Fleli_2307.
3-Chloro-2-methyldienelactone => 3-Chloro-2-methylmaleylacetate. 3-Chloro-2-methyldienelactone + H2O <=> 3-Chloro-2-methylmaleylacetate (R09220, EC 3.1.1.45). Catalysed by carboxymethylenebutenolidase: Fleli_2262.
2-Chloro-5-methyl-cis-dienelactone => 2-Chloro-5-methylmaleylacetate. 2-Chloro-5-methyl-cis-dienelactone + H2O <=> 2-Chloro-5-methylmaleylacetate (R09222, EC 3.1.1.45). Catalysed by carboxymethylenebutenolidase: Fleli_2262.
2,4-Dimethylphenol => 4-Hydroxy-3-methylbenzaldehyde. 2,4-Dimethylphenol + 4 Oxidized azurin + H2O <=> 4-Hydroxy-3-methylbenzaldehyde + 4 Reduced azurin + 4 H+ (R11194, EC 1.17.9.1). Catalysed by 4-cresol dehydrogenase (hydroxylating) flavoprotein subunit: Fleli_2307.
